Organism: Oceanites oceanicus. Proteins placed by automatic annotation (unreviewed entries).

Member: heparosan-N-sulfate-glucuronate 5-epimerase (EC 5.1.3.17). Genes: Glce (OCEOCE_R04115, A0A7K8U6E9)
  [heparosan-N-sulfate](n) = [heparan-N-sulfate](n) [RHEA:20197]
Member: [heparan sulfate]-glucosamine N-sulfotransferase (EC 2.8.2.8). Genes: Ndst1 (OCEOCE_R06260, A0A7K8U3E2)
  alpha-D-glucosaminyl-[heparan sulfate](n) + 3'-phosphoadenylyl sulfate = N-sulfo-alpha-D-glucosaminyl-[heparan sulfate](n) + adenosine 3',5'-bisphosphate + 2 H(+) [RHEA:21980]
Other members. Genes: Ndst2 (OCEOCE_R04676, A0A7K8TN52), Ndst3 (OCEOCE_R07911, A0A7K8TXF2), Ndst4 (OCEOCE_R14021, A0A7K8TZY4)

Pathway: heparin biosynthesis (glycan metabolism) in Oceanites oceanicus.
